Organism: Rattus norvegicus
Source: TargetScanHuman 8.0
Method: default predictions from seed matches in 3' UTRs; a lower score predicts stronger repression; sites lie in this species' sequence aligned to the human 3' UTR, and genes are matched by the human symbol

Cumulative weighted context++ score -0.4 or lower (26):
C16orf72, Ccdc85c, Cd200, Ddit4l, Egr3, Fer1l6, Fgf18, JMJD7-PLA2G4B, Klhl3, LILRA6, Lin7c, Luc7l3, Nabp1, Nhlh1, Pim3, Pla2g15, Plpp7, Prkcsh, Ptbp1, Ptma, Rnf139, Rrm2b, Serpinb6a, Szrd1, Ube2w,
Ypel3

Score from -0.4 to -0.2 (64):
B4galt5, Stk32a, Tango2, Msl1, Cacna2d1, Pbx1, Synpo, Vezf1, Akt3, Aph1a, Tent4b, Wnt7b, Bbx, Rnf19b, Klf7, S1pr2, Klhl18, Nfatc1, Ezh1, Diras1, Cdv3, Cry2, Sh3bp5, Zbtb16, Zcwpw1,
Adam19, Hoxa13, Lonrf3, Nova1, Flnb, Abhd2, Dnajc6, Ubn2, Prkacb, Crb3, Map3k8, Dcp2, Fbxl16, C17orf107, Ulk2, Ip6k1, Mtf2, Nxpe3, Spn, Efna5, Cfap263, Il10ra, Mafg, Gabpb2, Foxb1,
Hdac11, Klf9, Cask, Nln, Hif3a, Srcin1, Dcaf10, Ube2k, Fam124b, C10orf88, Cep170, Taf9b, Crlf3, Dmrta2

Score weaker than -0.2, or not scored (122):
- Plekho1 (pleckstrin homology domain containing O1)
- Antxr2 (ANTXR cell adhesion molecule 2)
- Usp1 (ubiquitin specific peptidase 1)
- Slc24a4 (solute carrier family 24 member 4)
- Ttc39c (tetratricopeptide repeat domain 39C)
- Mfsd6 (major facilitator superfamily domain containing 6)
- Lhx1 (LIM homeobox 1)
- Ccnd2 (cyclin D2)
- Dsel (dermatan sulfate epimerase-like)
- Atp1a2 (ATPase Na+/K+ transporting subunit alpha 2)
- Scn1a (sodium voltage-gated channel alpha subunit 1)
- Tnrc6b (trinucleotide repeat containing adaptor 6B)
- Plekha6 (pleckstrin homology domain containing A6)
- Reps2 (RALBP1 associated Eps domain containing 2)
- Brms1l (BRMS1 like transcriptional repressor)
- Ajap1 (adherens junctions associated protein 1)
- Cdipt (CDP-diacylglycerol--inositol 3-phosphatidyltransferase)
- Pag1 (phosphoprotein membrane anchor with glycosphingolipid microdomains 1)
- Prdm15 (PR/SET domain 15)
- Kcnk15 (potassium two pore domain channel subfamily K member 15)
- Cbx5 (chromobox 5)
- Bmpr1a (bone morphogenetic protein receptor type 1A)
- Arrb1 (arrestin, beta 1)
- Purb (purine rich element binding protein B)
- Gpd1 (glycerol-3-phosphate dehydrogenase 1)
- Mmp16 (matrix metallopeptidase 16)
- Eny2 (ENY2, transcription and export complex 2 subunit)
- Nfe2l1 (NFE2 like bZIP transcription factor 1)
- Epc2 (enhancer of polycomb 2)
- Ptch1 (patched 1)
- Kif21b (kinesin family member 21B)
- Tlnrd1 (talin rod domain containing 1)
- Tmem44 (transmembrane protein 44)
- Scd (stearoyl-CoA desaturase)
- Celf2 (CUGBP, Elav-like family member 2)
- Stk40 (serine/threonine kinase 40)
- C6orf223
- Zeb2 (zinc finger E-box binding homeobox 2)
- Mllt3 (MLLT3, super elongation complex subunit)
- Rnf11 (ring finger protein 11)
- Mink1 (misshapen-like kinase 1)
- Nkpd1 (NTPase, KAP family P-loop domain containing 1)
- Wasf2 (WASP family member 2)
- Grpel2 (GrpE-like 2, mitochondrial)
- Msrb1 (methionine sulfoxide reductase B1)
- Rasal2 (RAS protein activator like 2)
- Tmf1 (TATA element modulatory factor 1)
- Ppp2ca (protein phosphatase 2 catalytic subunit alpha)
- Sv2b (synaptic vesicle glycoprotein 2b)
- Fzd5 (frizzled class receptor 5)
- Ndufa7 (NADH:ubiquinone oxidoreductase subunit A7)
- Matr3 (matrin 3)
- Azin1 (antizyme inhibitor 1)
- Bcas3 (BCAS3, microtubule associated cell migration factor)
- Ap4e1 (adaptor related protein complex 4 subunit epsilon 1)
- Kcnb1 (potassium voltage-gated channel subfamily B member 1)
- Pcgf3 (polycomb group ring finger 3)
- Sri (sorcin)
- KIAA1644
- Dlgap4 (DLG associated protein 4)
- Rad54l2 (RAD54 like 2)
- Scoc (short coiled-coil protein)
- Ptpru (protein tyrosine phosphatase, receptor type, U)
- Mrfap1 (Morf4 family associated protein 1)
- Elf3 (E74 like ETS transcription factor 3)
- C10orf107
- Tpd52 (tumor protein D52)
- Ccr7 (C-C motif chemokine receptor 7)
- Hip1 (huntingtin interacting protein 1)
- Pofut1 (protein O-fucosyltransferase 1)
- Ptpn11 (protein tyrosine phosphatase, non-receptor type 11)
- Ccdc120 (coiled-coil domain containing 120)
- Lzic (leucine zipper and CTNNBIP1 domain containing)
- Crtap (cartilage associated protein)
- Bmf (Bcl2 modifying factor)
- Yy1 (YY1 transcription factor)
- Cdc42ep1 (CDC42 effector protein 1)
- KIAA1549L
- Lrrfip1 (LRR binding FLII interacting protein 1)
- Nup37 (nucleoporin 37)
- Clybl (citramalyl-CoA lyase)
- Pxmp4 (peroxisomal membrane protein 4)
- Slco3a1 (solute carrier organic anion transporter family, member 3a1)
- Naa50 (N(alpha)-acetyltransferase 50, NatE catalytic subunit)
- Pdcd4 (programmed cell death 4)
- Dmbx1 (diencephalon/mesencephalon homeobox 1)
- Hoxd9 (homeo box D9)
- Negr1 (neuronal growth regulator 1)
- Atl3 (atlastin GTPase 3)
- Ing2 (inhibitor of growth family, member 2)
- Sema4f (semaphorin 4F)
- Ankrd52 (ankyrin repeat domain 52)
- Wnt9b (Wnt family member 9B)
- Ankrd17 (ankyrin repeat domain 17)
- Bcl7a (BAF chromatin remodeling complex subunit BCL7A)
- SETD9
- Mms19 (MMS19 cytosolic iron-sulfur assembly component)
- Cdc6 (cell division cycle 6)
- Ap5m1 (adaptor related protein complex 5 subunit mu 1)
- Atg2a (autophagy related 2A)
- Adamts5 (ADAM metallopeptidase with thrombospondin type 1 motif, 5)
- Gcc1 (GRIP and coiled-coil domain containing 1)
- Cacna1c (calcium voltage-gated channel subunit alpha1 C)
- Cited2 (Cbp/p300 interacting transactivator with ED-rich tail 2)
- Socs7 (suppressor of cytokine signaling 7)
- Dnlz (DNL-type zinc finger)
- AC068987.1
- Kras (KRAS proto-oncogene, GTPase)
- Neurl1b (neuralized E3 ubiquitin protein ligase 1B)
- Igf1 (insulin-like growth factor 1)
- Col5a1 (collagen type V alpha 1 chain)
- ZNF664
- ZNF451
- Taok1 (TAO kinase 1)
- Ikzf4 (IKAROS family zinc finger 4)
- Mme (membrane metallo-endopeptidase)
- Vtcn1 (V-set domain containing T cell activation inhibitor 1)
- P4ha2 (prolyl 4-hydroxylase subunit alpha 2)
- Pak2 (p21 (RAC1) activated kinase 2)
- Kpna3 (karyopherin subunit alpha 3)
- Fto (FTO, alpha-ketoglutarate dependent dioxygenase)
- Crispld2 (cysteine-rich secretory protein LCCL domain containing 2)

microRNA family: miR-370-5p/1193-3p (seed AGGUCAC)
Members: rno-miR-1193-3p UAGGUCACCCGUUUUACUAUCC; rno-miR-370-5p CAGGUCACGUCUCUGCAGUUACAC
